Pathway: Protein processing in endoplasmic reticulum - Mandrillus leucophaeus (drill)
KEGG pathway mleu04141
Organism: Mandrillus leucophaeus (drill) (Eukaryotes > Animals > Mammals > Primates)
The steps and any description are KEGG's general ones. This genome's genes are matched to them by orthology.
Class: Genetic Information Processing > Folding, sorting and degradation

The endoplasmic reticulum (ER) is a subcellular organelle where proteins are folded with the help of lumenal chaperones. Newly synthesized peptides enter the ER via the sec61 pore and are glycosylated. Correctly folded proteins are packaged into transport vesicles that shuttle them to the Golgi complex. Misfolded proteins are retained within the ER lumen in complex with molecular chaperones. Proteins that are terminally misfolded bind to BiP and are directed toward degradation through the proteasome in a process called ER-associated degradation (ERAD). Accumulation of misfolded proteins in the ER causes ER stress and activates a signaling pathway called the unfolded protein response (UPR). In certain severe situations, however, the protective mechanisms activated by the UPR are not sufficient to restore normal ER function and cells die by apoptosis.

Interactions and regulation (reference wiring, genes placed by orthology)
SEC13/SEC31B/SEC31A binds SEC23A group (SEC23A, SEC23B, SEC24A, SEC24B, SEC24D, SEC24C) and SAR1B/SAR1A.
PREB activates SAR1B/SAR1A.
ERO1A/ERO1B activates P4HB group (P4HB, PDIA4, PDIA6, ERP29, TXNDC5, 105554888 [ERP29]).
BCAP31 binds the complex of SSR1/SSR2/SSR4 + SEC61A1 group (SEC61A1, SEC61A2, SEC61B, SEC61G).
SVIP inhibits UBXN4 group (UBXN4, UBXN1, UBXN2A, UBXN6, UBXN8) and NPLOC4.
SVIP binds VCP.
UBXN4 group binds VCP.
NPLOC4 binds VCP and UFD1.
EIF2AK3 phosphorylates EIF2S1.
EIF2AK3 activates NFE2L2.
EIF2S1 activates ATF4.
ATF4 activates DDIT3 and PPP1R15A.
PPP1R15A inhibits EIF2S1 by dephosphorylation.
DDIT3 inhibits BCL2.
NFE2L2 activates DDIT3.
105555282 [WFS1] inhibits ATF6/ATF6B.
ATF6/ATF6B activates DDIT3.
ERN1 activates TRAF2 and XBP1.
TRAF2 activates MAP3K5.
MAP3K5 activates MAP2K7.
MAP2K7 activates MAPK9/MAPK8/MAPK10.
XBP1 activates DDIT3.
BCL2 inhibits BAX/BAK1.
BAX/BAK1 activates CAPN1/CAPN2.
CAPN1/CAPN2 activates CASP4.

Genes
105540197: mannosyl-oligosaccharide glucosidase [K01228; EC 3.2.1.106]
MOGS (105540225): mannosyl-oligosaccharide glucosidase [K01228; EC 3.2.1.106]
CAPN1 (105549135): calpain-1 [K01367; EC 3.4.22.52]
NGLY1 (105535645): peptide-N4-(N-acetyl-beta-glucosaminyl)asparagine amidase [K01456; EC 3.5.1.52]
BAX (105539167): apoptosis regulator BAX isoform X1 [K02159]
BCL2 (105535165): apoptosis regulator Bcl-2 isoform X1 [K02161]
SKP1 (105531322): S-phase kinase-associated protein 1 isoform X1 [K03094]
TRAF2 (105543266): TNF receptor-associated factor 2 [K03173; EC 2.3.2.27]
EIF2S1 (105549624): eukaryotic translation initiation factor 2 subunit 1 [K03237]
HSPA8 (105528281): heat shock cognate 71 kDa protein isoform X1 [K03283]
105535402: heat shock cognate 71 kDa protein-like isoform X1 [K03283]
HSPA6 (105551009): LOW QUALITY PROTEIN: heat shock 70 kDa protein 6 [K03283]
105554185: heat shock 70 kDa protein 1 isoform X1 [K03283]
HSPA1L (105554187): heat shock 70 kDa protein 1-like [K03283]
105554680: LOW QUALITY PROTEIN: heat shock cognate 71 kDa protein-like [K03283]
CUL1 (105546373): cullin-1 [K03347]
CAPN2 (105554489): calpain-2 catalytic subunit isoform X1 [K03853; EC 3.4.22.53]
RBX1 (105538834): E3 ubiquitin-protein ligase RBX1 [K03868; EC 2.3.2.32]
HSP90AB1 (105544357): heat shock protein HSP 90-beta isoform X1 [K04079]
HSP90AA1 (105547864): heat shock protein HSP 90-alpha [K04079]
ATF4 (105538852): cyclic AMP-dependent transcription factor ATF-4 isoform X1 [K04374]
MAP3K5 (105538551): mitogen-activated protein kinase kinase kinase 5 [K04426; EC 2.7.11.25]
MAP2K7 (105541149): dual specificity mitogen-activated protein kinase kinase 7 [K04431; EC 2.7.12.2]
MAPK9 (105537274): mitogen-activated protein kinase 9 isoform X1 [K04440; EC 2.7.11.24]
MAPK8 (105547365): mitogen-activated protein kinase 8 [K04440; EC 2.7.11.24]
MAPK10 (105554734): mitogen-activated protein kinase 10 isoform X1 [K04440; EC 2.7.11.24]
DDIT3 (105545576): DNA damage-inducible transcript 3 protein isoform X1 [K04452]
UBQLN3 (105533495): ubiquilin-3 [K04523]
UBQLN2 (105534419): ubiquilin-2 isoform X1 [K04523]
UBQLN1 (105541641): ubiquilin-1 isoform X1 [K04523]
UBQLN4 (105548632): ubiquilin-4 isoform X1 [K04523]
UBE2J2 (105555190): ubiquitin-conjugating enzyme E2 J2 [K04554; EC 2.3.2.23]
UBE2G2 (105555513): ubiquitin-conjugating enzyme E2 G2 isoform X1 [K04555; EC 2.3.2.23]
PRKN (105553540): E3 ubiquitin-protein ligase parkin [K04556; EC 2.3.2.31]
SSR4 (105555356): translocon-associated protein subunit delta [K04571]
CASP4 (105534151): caspase-4 [K04741; EC 3.4.22.-]
GANAB (105549045): mannosyl-oligosaccharide alpha-1,3-glucosidase [K05546; EC 3.2.1.207]
NFE2L2 (105548024): nuclear factor erythroid 2-related factor 2 [K05638]
UBE2D4 (105541936): ubiquitin-conjugating enzyme E2 D4 isoform X1 [K06689; EC 2.3.2.23]
UBE2D1 (105546998): ubiquitin-conjugating enzyme E2 D1 isoform X1 [K06689; EC 2.3.2.23]
UBE2D3 (105548318): ubiquitin-conjugating enzyme E2 D3 isoform X1 [K06689; EC 2.3.2.23]
105549649: ubiquitin-conjugating enzyme E2 D2-like [K06689; EC 2.3.2.23]
UBE2D2 (105551819): ubiquitin-conjugating enzyme E2 D2 isoform X1 [K06689; EC 2.3.2.23]
STT3B (105543643): dolichyl-diphosphooligosaccharide---protein glycosyltransferase [K07151; EC 2.4.99.18]
STT3A (105554709): dolichyl-diphosphooligosaccharide---protein glycosyltransferase [K07151; EC 2.4.99.18]
SEC61G (105529596): protein transport protein SEC61 subunit gamma and related proteins [K07342]
MBTPS2 (105545205): S2P endopeptidase [K07765; EC 3.4.24.85]
SAR1B (105531315): GTP-binding protein SAR1 [K07953; EC 3.6.5.-]
SAR1A (105547446): GTP-binding protein SAR1 [K07953; EC 3.6.5.-]
CANX (105537285): calnexin isoform X1 [K08054]
PDIA3 (105549349): protein disulfide-isomerase A3 [K08056; EC 5.3.4.1]
105534939: LOW QUALITY PROTEIN: calreticulin-like [K08057]
CALR (105550058): calreticulin [K08057]
PRKCSH (105533028): protein kinase C substrate 80K-H [K08288]
MBTPS1 (105532952): membrane-bound transcription factor site-1 protease [K08653; EC 3.4.21.112]
ERN1 (105551753): serine/threonine-protein kinase/endoribonuclease IRE1 [K08852; EC 2.7.11.1, 3.1.26.-]
EIF2AK3 (105553689): eukaryotic translation initiation factor 2-alpha kinase 3 [K08860; EC 2.7.11.1]
XBP1 (105550732): LOW QUALITY PROTEIN: X-box-binding protein 1 [K09027]
ATF6B (105531497): cyclic AMP-dependent transcription factor ATF-6 beta isoform X1 [K09049]
ATF6 (105551004): cyclic AMP-dependent transcription factor ATF-6 alpha [K09054]
SEC61B (105549299): protein transport protein SEC61 subunit beta [K09481]
HSPH1 (105530335): heat shock protein 110kDa [K09485]
HSPA4L (105538389): heat shock protein 110kDa [K09485]
HYOU1 (105528238): hypoxia up-regulated 1 [K09486]
HSP90B1 (105536204): endoplasmin [K09487]
HSPA5 (105545670): 78 kDa glucose-regulated protein [K09490; EC 5.6.1.10]
DNAJA1 (105539638): DnaJ homolog subfamily A member 1 [K09502]
DNAJA2 (105555497): DnaJ homolog subfamily A member 2 [K09503]
DNAJB1 (105540982): DnaJ homolog subfamily B member 1 [K09507]
DNAJB2 (105528066): DnaJ homolog subfamily B member 2 [K09508]
DNAJB11 (105541052): DnaJ homolog subfamily B member 11 [K09517]
DNAJB12 (105547480): DnaJ homolog subfamily B member 12 [K09518]
DNAJC1 (105547670): DnaJ homolog subfamily C member 1 [K09521]
DNAJC3 (105536158): DnaJ homolog subfamily C member 3 [K09523]
DNAJC5G (105533981): DnaJ homolog subfamily C member 5 [K09525]
DNAJC5 (105548369): DnaJ homolog subfamily C member 5 [K09525]
DNAJC5B (105553991): DnaJ homolog subfamily C member 5 [K09525]
DNAJC10 (105553884): DnaJ homolog subfamily C member 10 [K09530; EC 1.8.4.-]
105536956: translocation protein SEC63 [K09540]
CRYAA (105555553): crystallin, alpha A [K09541]
CRYAB (105537404): alpha-crystallin B chain [K09542]
BAG1 (105539649): BCL2-associated athanogene 1 [K09555]
BAG2 (105555248): BCL2-associated athanogene 2 [K09556]
STUB1 (105529699): E3 ubiquitin-protein ligase CHIP isoform X1 [K09561; EC 2.3.2.27]
HSPBP1 (105551677): hsp70-interacting protein [K09562]
P4HB (105550417): protein disulfide-isomerase isoform X1 [K09580; EC 5.3.4.1]
PDIA4 (105546369): protein disulfide-isomerase A4 [K09582; EC 5.3.4.1]
PDIA6 (105528517): protein disulfide-isomerase A6 [K09584; EC 5.3.4.1]
ERP29 (105552277): endoplasmic reticulum protein 29 [K09586]
105554888: endoplasmic reticulum protein 29 [K09586]
LMAN1 (105533292): lectin, mannose-binding 1 [K10080]
LMAN1L (105530848): lectin, mannose-binding 1-like [K10081]
LMAN2 (105546713): lectin, mannose-binding 2 [K10082]
EDEM1 (105528646): ER degradation enhancer, mannosidase alpha-like 1 [K10084]
EDEM2 (105533845): ER degradation enhancer, mannosidase alpha-like 2 [K10085]
EDEM3 (105550436): ER degradation enhancer, mannosidase alpha-like 3 [K10086]
OS9 (105545587): protein OS-9 [K10088]
FBXO2 (105551381): F-box only protein 2 isoform X1 [K10099]
FBXO6 (105551380): F-box only protein 6 [K10100]
UBE2G1 (105539981): ubiquitin-conjugating enzyme E2 G1 [K10575; EC 2.3.2.23]
UBE2J1 (105542765): ubiquitin-conjugating enzyme E2 J1 [K10578; EC 2.3.2.23]
UBE4B (105551401): ubiquitin conjugation factor E4 B isoform X1 [K10597; EC 2.3.2.27]
SYVN1 (105549129): E3 ubiquitin-protein ligase synoviolin isoform X1 [K10601; EC 2.3.2.27]
AMFR (105533437): E3 ubiquitin-protein ligase AMFR [K10636; EC 2.3.2.36]
MARCHF6 (105538246): E3 ubiquitin-protein ligase MARCH6 [K10661; EC 2.3.2.27]
RNF5 (105531508): E3 ubiquitin-protein ligase RNF5 isoform X1 [K10666; EC 2.3.2.27]
RNF185 (105538963): E3 ubiquitin-protein ligase RNF185 isoform X1 [K10666; EC 2.3.2.27]
RAD23B (105529270): UV excision repair protein RAD23 [K10839]
RAD23A (105550059): UV excision repair protein RAD23 [K10839]
ERO1A (105553643): ERO1-like protein alpha [K10950; EC 1.8.4.-]
SEC61A1 (105532961): protein transport protein SEC61 subunit alpha [K10956]
SEC61A2 (105535698): protein transport protein SEC61 subunit alpha [K10956]
ERO1B (105536898): ERO1-like protein beta [K10976; EC 1.8.4.-]
DERL1 (105534306): derlin-1 isoform X1 [K11519]
105536160: UDP-glucose:glycoprotein glucosyltransferase [K11718; EC 2.4.1.-]
UGGT1 (105540007): UDP-glucose:glycoprotein glucosyltransferase [K11718; EC 2.4.1.-]
ATXN3 (105547958): ataxin-3 isoform X1 [K11863; EC 3.4.22.-]
105550026: putative ataxin-3-like protein [K11863; EC 3.4.22.-]
105550045: putative ataxin-3-like protein [K11863; EC 3.4.22.-]
SEC62 (105549697): translocation protein SEC62 [K12275]
RPN1 (105532964): dolichyl-diphosphooligosaccharide---protein glycosyltransferase subunit 1 (ribophorin I) [K12666]
RPN2 (105535797): dolichyl-diphosphooligosaccharide---protein glycosyltransferase subunit 2 (ribophorin II) [K12667]
DAD1 (105547163): dolichyl-diphosphooligosaccharide---protein glycosyltransferase subunit DAD1/OST2 [K12668]
105532246: dolichyl-diphosphooligosaccharide---protein glycosyltransferase subunit DDOST/WBP1 [K12670]
DDOST (105546842): dolichyl-diphosphooligosaccharide---protein glycosyltransferase subunit DDOST/WBP1 [K12670]
SSR1 (105546427): translocon-associated protein subunit alpha [K13249]
SSR2 (105548629): translocon-associated protein subunit beta [K13250]
VCP (105539693): transitional endoplasmic reticulum ATPase [K13525]
YOD1 (105529734): ubiquitin thioesterase OTU1 [K13719; EC 3.1.2.-]
TXNDC5 (105546436): thioredoxin domain-containing protein 5 [K13984; EC 5.3.4.1]
DERL3 (105530421): Derlin-2/3 [K13989]
DERL2 (105549935): Derlin-2/3 [K13989]
CKAP4 (105536227): cytoskeleton-associated protein 4 [K13999]
RRBP1 (105539283): ribosome-binding protein 1 [K14000]
SIL1 (105551827): nucleotide exchange factor SIL1 [K14001]
PREB (105533989): prolactin regulatory element-binding protein [K14003]
SEC13 (105549532): protein SEC13 homolog isoform X1 [K14004]
SEC31B (105537753): protein transport protein SEC31 [K14005]
SEC31A (105543466): protein transport protein SEC31 [K14005]
SEC23A (105528753): protein transport protein SEC23 [K14006]
SEC23B (105539303): protein transport protein SEC23 [K14006]
SEC24A (105531374): protein transport protein SEC24 [K14007]
SEC24B (105534539): protein transport protein SEC24 [K14007]
SEC24D (105537915): protein transport protein SEC24 [K14007]
SEC24C (105547504): protein transport protein SEC24 [K14007]
ERLEC1 (105529837): endoplasmic reticulum lectin 1 [K14008]
BCAP31 (105555353): B-cell receptor-associated protein 31 [K14009]
TRAM1 (105537022): translocating chain-associated membrane protein 1 [K14010]
TRAM1L1 (105537922): translocating chain-associated membrane protein 1 [K14010]
UBXN6 (105530104): UBX domain-containing protein 6 [K14011]
SVIP (105532982): small VCP/p97-interacting protein [K14014]
NPLOC4 (105549215): nuclear protein localization protein 4 [K14015]
UFD1 (105543860): ubiquitin fusion degradation protein 1 [K14016]
PLAA (105549724): phospholipase A-2-activating protein [K14018]
PPP1R15A (105539170): protein phosphatase 1 regulatory subunit 15A [K14019]
105555282: wolfamin [K14020]
BAK1 (105544178): bcl-2 homologous antagonist/killer isoform X1 [K14021]
SELENOS (105528486): selenoprotein S [K14025]
SEL1L (105531726): SEL1 protein [K14026]
SEL1L2 (105550317): SEL1 protein [K14026]
HERPUD1 (105533406): homocysteine-responsive endoplasmic reticulum-resident ubiquitin-like domain member 1 protein [K14027]
MAGT1 (105530784): dolichyl-diphosphooligosaccharide---protein glycosyltransferase subunit MAGT1/TUSC3 [K19478]
TUSC3 (105545410): dolichyl-diphosphooligosaccharide---protein glycosyltransferase subunit MAGT1/TUSC3 [K19478]
MAN1B1 (105543278): endoplasmic reticulum Man9GlcNAc2 1,2-alpha-mannosidase [K23741; EC 3.2.1.209]
UBXN4 (105532197): UBX domain-containing protein 1/4 [K24348]
UBXN1 (105549049): UBX domain-containing protein 1/4 [K24348]
UBXN2A (105534048): UBX domain-containing protein 2A [K24349]
UBXN8 (105537997): UBX domain-containing protein 8 [K24351]
OSTC (105546580): oligosaccharyltransferase complex subunit OSTC [K26501]
105538376: dolichyl-diphosphooligosaccharide--protein glycosyltransferase subunit KCP2 [K28202]
KRTCAP2 (105544850): dolichyl-diphosphooligosaccharide--protein glycosyltransferase subunit KCP2 [K28202]
